Pathway: Chloroalkane and chloroalkene degradation - Corynebacterium mustelae
KEGG pathway cmv00625
Organism: Corynebacterium mustelae (Prokaryotes > Bacteria > Actinomycetota > Corynebacterium)
Projected from a reference pathway through KEGG orthologs, so not all of it need apply to this organism.
Class: Metabolism > Xenobiotics biodegradation and metabolism

[Reactions]
trans-3-Chloro-2-propene-1-ol => trans-3-Chloroallyl aldehyde. trans-3-Chloro-2-propene-1-ol + NAD+ <=> trans-3-Chloroallyl aldehyde + NADH + H+ (R05233, EC 1.1.1.1). Catalysed by alcohol dehydrogenase, propanol-preferring: CMUST_13755.
cis-3-Chloro-2-propene-1-ol => cis-3-Chloroallyl aldehyde. cis-3-Chloro-2-propene-1-ol + NAD+ <=> cis-3-Chloroallyl aldehyde + NADH + H+ (R05234, EC 1.1.1.1). Catalysed by alcohol dehydrogenase, propanol-preferring: CMUST_13755.
